Lipoprotein biosynthesis (N-acyl transfer) in Mangrovihabitans endophyticus

Class: Protein modification. Proteins placed by automatic annotation (unreviewed entries).

Member: apolipoprotein N-acyltransferase (EC 2.3.1.269). Genes: lnt (GCM10012284_50290, A0A8J3C4U2)
  N-terminal S-1,2-diacyl-sn-glyceryl-L-cysteinyl-[lipoprotein] + a glycerophospholipid = N-acyl-S-1,2-diacyl-sn-glyceryl-L-cysteinyl-[lipoprotein] + a 2-acyl-sn-glycero-3-phospholipid + H(+) [RHEA:48228]
